TCA cycle, glyoxylate bypass in Dokdonella koreensis DS-123

Genome GCF_001632775.1 (Gammaproteobacteria); 2 of 2 orthologous groups present.

- AceA, Isocitrate lyase (COG2224; EC 4.1.3.1): I596_RS00395 (WP_067642583.1, 434 aa)
  D-threo-isocitrate = glyoxylate + succinate
- AceB, Malate synthase (COG2225; EC 2.3.3.9): I596_RS00400 (WP_083965254.1, 532 aa)
  glyoxylate + acetyl-CoA + H2O = (S)-malate + CoA + H(+)
